# AGRP
Organism: Bos taurus
Protein name: Agouti-related protein

Receptors in cell-cell communication lists:
- MC1R (Melanocyte-stimulating hormone receptor): listed by ConnectomeDB2025; inferred from the human pair; PMID 9450927
- MC3R: listed by ConnectomeDB2025; inferred from the human pair; PMID 11747427, 9311920, 9819197, 9893984
- MC4R (Melanocortin receptor 4): listed by ConnectomeDB2025; inferred from the human pair; PMID 10318826, 11747427, 12815165, 9299416, 9311920, 9893984
- MC5R (Melanocortin receptor 5): listed by ConnectomeDB2025; inferred from the human pair; PMID 9892020
- SDC1 (Syndecan-1): listed by ConnectomeDB2025; inferred from the human pair; PMID 11461706
- SDC3: listed by ConnectomeDB2025; inferred from the human pair; PMID 11461706